# Cytoskeleton organisation > microtubular network > microtubule dynamics > cortical microtubule organisation

Organism: Petunia axillaris
Source: MapMan bin assignment (PLAZA 5.0)

Cytoskeleton organisation > microtubular network > microtubule dynamics > cortical microtubule organisation > Exocyst complex recruiting factor (VETH) (1):
Peaxi162Scf00051g00107

Cytoskeleton organisation > microtubular network > microtubule dynamics > cortical microtubule organisation > regulatory protein (CORD) (8):
Peaxi162Scf00504g00098, Peaxi162Scf00338g00223, Peaxi162Scf00546g00222, Peaxi162Scf00402g00943, Peaxi162Scf00038g01940, Peaxi162Scf00003g02736, Peaxi162Scf00016g02837, Peaxi162Scf00180g00312

Cytoskeleton organisation > microtubular network > microtubule dynamics > cortical microtubule organisation > regulatory protein (IPGA) (1):
Peaxi162Scf00223g00811

Identifier: 20.1.5.4
Parent bin: Cytoskeleton organisation > microtubular network > microtubule dynamics
Child terms with annotated genes: Cytoskeleton organisation > microtubular network > microtubule dynamics > cortical microtubule organisation > Exocyst complex recruiting factor (VETH) (1); Cytoskeleton organisation > microtubular network > microtubule dynamics > cortical microtubule organisation > regulatory protein (CORD) (8); Cytoskeleton organisation > microtubular network > microtubule dynamics > cortical microtubule organisation > regulatory protein (IPGA) (1)
